# Enterobacter cloacae Res2010EC27

Carbohydrate-active enzymes of this genome, by CAZy family (locus or protein name [GenBank protein]).
Taxonomy ID: 550
Lineage: cellular organisms; Bacteria; Pseudomonadati; Pseudomonadota; Gammaproteobacteria; Enterobacterales; Enterobacteriaceae; Enterobacter; complex; Enterobacter cloacae
Glycoside Hydrolases (GH) in 74 proteins; GlycosylTransferases (GT) in 45 proteins; Polysaccharide Lyases (PL) in 1 proteins; Carbohydrate Esterases (CE) in 7 proteins; Auxiliary Activitys (AA) in 1 proteins; Carbohydrate-Binding Modules (CBM) in 15 proteins

GH1 (6): B2J95_20610 [AVL20269.1]; B2J95_07915 [AVL17968.1]; B2J95_18115 [AVL19824.1]; B2J95_00255 [AVL16602.1]; B2J95_20310 [AVL20214.1]; B2J95_19495 [AVL20070.1]
GH2 (3): B2J95_12535 [AVL18824.1]; B2J95_21405 (LacZ) [AVL20408.1]; B2J95_05875 (LacZ) [AVL17601.1]
GH3 (3): B2J95_16775 [AVL19581.1]; B2J95_10480 [AVL18451.1]; B2J95_09820 [AVL18323.1]
GH4 (3): B2J95_10245 [AVL18406.1]; B2J95_00100 [AVL16574.1]; B2J95_18550 [AVL19908.1]
GH5 (1): B2J95_03340 [AVL17146.1]
GH8 (1): B2J95_24480 [AVL20965.1]
GH13 (6): B2J95_15360 [AVL19322.1]; B2J95_02905 [AVL17072.1]; B2J95_11935 [AVL18711.1]; B2J95_12445 [AVL18807.1]; B2J95_13380 [AVL18976.1]; B2J95_00945 [AVL16729.1]
GH18 (1): B2J95_10080 [AVL18373.1]
GH18+CBM5+CBM5 (1): B2J95_08275 [AVL18036.1]
GH19+CBM73 (1): B2J95_08285 [AVL18038.1]
GH20 (1): B2J95_02925 [AVL17075.1]
GH23 (5): B2J95_18705 [AVL19936.1]; B2J95_20990 [AVL20339.1]; B2J95_03840 [AVL17237.1]; B2J95_14290 [AVL19142.1]; B2J95_08280 [AVL18037.1]
GH23+CBM50+CBM50 (1): B2J95_04900 [AVL17428.1]
GH24 (4): B2J95_06150 [AVL17652.1]; B2J95_24415 (fragment) [AVL20952.1]; B2J95_15915 [AVL19425.1]; B2J95_04405 [AVL17343.1]
GH31 (3): B2J95_00495 [AVL16644.1]; B2J95_25445 [AVL21135.1]; B2J95_07940 [AVL17972.1]
GH32 (2): B2J95_16650 [AVL19556.1]; B2J95_12620 [AVL18838.1]
GH33 (1): B2J95_12170 [AVL18757.1]
GH36 (2): B2J95_22460 [AVL21347.1]; B2J95_25305 [AVL21107.1]
GH37 (2): B2J95_24400 (TreF) [AVL20949.1]; B2J95_14270 (TreA) [AVL19138.1]
GH38 (1): B2J95_07430 [AVL17882.1]
GH42 (1): B2J95_09240 [AVL18213.1]
GH43 (1): B2J95_04340 [AVL17332.1]
GH43+CBM91 (1): B2J95_03000 [AVL17087.1]
GH53 (1): B2J95_09235 [AVL18212.1]
GH65 (1): B2J95_13345 [AVL18971.1]
GH73 (2): B2J95_09680 [AVL18296.1]; B2J95_00955 [AVL21204.1]
GH77 (1): B2J95_23805 [AVL20837.1]
GH88 (1): B2J95_21520 [AVL20428.1]
GH102 (1): B2J95_20180 [AVL20192.1]
GH103 (1): B2J95_19415 [AVL20055.1]
GH105 (1): B2J95_14800 [AVL21301.1]
GH108 (1): B2J95_08755 [AVL18124.1]
GH127 (1): B2J95_00865 [AVL16713.1]
GH154 (1): B2J95_21530 [AVL20430.1]
GH186 (2): B2J95_09525 (MdoG) [AVL18266.1]; B2J95_12000 (MdoD) [AVL18724.1]
GHnc (3): B2J95_26200 [AVL21428.1]; B2J95_00130 [AVL16580.1]; B2J95_09770 [AVL18313.1]
GT2 (16): B2J95_00615 [AVL16666.1]; B2J95_16240 [AVL19480.1]; B2J95_00605 [AVL16664.1]; B2J95_16275 [AVL19487.1]; B2J95_24490 (BcsA) [AVL20967.1]; B2J95_09530 [AVL18267.1]; B2J95_24180 [AVL20909.1]; B2J95_00695 [AVL16681.1]; B2J95_16400 [AVL19512.1]; B2J95_12505 [AVL18818.1]; B2J95_16380 [AVL19508.1]; B2J95_24105 [AVL20895.1]; B2J95_16250 [AVL19482.1]; B2J95_21110 [AVL20361.1]; B2J95_00645 [AVL16672.1]; B2J95_06455 [AVL17709.1]
GT4 (5): B2J95_00690 [AVL21202.1]; B2J95_16325 [AVL19497.1]; B2J95_16355 [AVL19503.1]; B2J95_00620 [AVL16667.1]; B2J95_00625 [AVL16668.1]
GT5 (1): B2J95_23845 [AVL20845.1]
GT9 (3): B2J95_00655 [AVL16674.1]; B2J95_00630 [AVL16669.1]; B2J95_00660 [AVL16675.1]
GT19 (1): B2J95_04745 [AVL17405.1]
GT20 (1): B2J95_14920 [AVL19253.1]
GT26 (1): B2J95_24815 [AVL21020.1]
GT28 (1): B2J95_04240 [AVL17312.1]
GT30 (1): B2J95_00610 [AVL16665.1]
GT35 (2): B2J95_23810 [AVL20838.1]; B2J95_23840 [AVL20844.1]
GT41 (1): B2J95_15330 [AVL19316.1]
GT51 (4): B2J95_22780 [AVL20653.1]; B2J95_18535 [AVL19905.1]; B2J95_23700 [AVL20817.1]; B2J95_04575 [AVL17374.1]
GT56 (1): B2J95_24825 [AVL21022.1]
GT83 (1): B2J95_24165 [AVL20906.1]
GT119 (2): B2J95_04235 [AVL17311.1]; B2J95_07065 [AVL17820.1]
GT120 (1): B2J95_24820 [AVL21021.1]
GT121 (1): B2J95_00640 [AVL16671.1]
GTnc (2): B2J95_16390 [AVL19510.1]; B2J95_08785 [AVL18127.1]
PL22 (1): B2J95_20385 [AVL20229.1]
CE4 (1): B2J95_09155 [AVL18197.1]
CE4+GH153 (1): B2J95_21105 [AVL20360.1]
CE8 (1): B2J95_07610 [AVL17912.1]
CE9 (2): B2J95_07215 [AVL17842.1]; B2J95_22445 [AVL20593.1]
CE11 (2): B2J95_04270 [AVL17318.1]; B2J95_02165 [AVL21215.1]
AA10+CBM73 (1): B2J95_02930 [AVL17076.1]
CBM5 (1): B2J95_21760 [AVL21340.1]
CBM34+GH13 (1): B2J95_05505 [AVL17535.1]
CBM48+GH13 (3): B2J95_12450 [AVL18808.1]; B2J95_12440 [AVL18806.1]; B2J95_23855 [AVL20847.1]
CBM50 (4): B2J95_20545 [AVL20256.1]; B2J95_14640 [AVL19208.1]; B2J95_19930 (NlpD) [AVL20144.1]; B2J95_21515 [AVL20427.1]
CBMnc+GH13 (1): B2J95_23860 [AVL20848.1]